Organism: Homo sapiens

Predicted complexes listed under this subunit:
[this subunit], RIN2 [hu.MAP3]
FER, [this subunit], RIN2 [hu.MAP3]
FER, [this subunit] [hu.MAP2, hu.MAP3]
GKAP1, [this subunit], ANKS1B, RIN2 [hu.MAP3]

Subunit: ARC